Organism: Helianthus annuus
Source: MapMan bin assignment (PLAZA 5.0)

Genes assigned to this bin (2):
- HanXRQChr03g0078181
- HanXRQChr12g0381551

MapMan bin: Lipid metabolism > lipid degradation > fatty acid degradation > auxiliary degradation activities > dienoyl-CoA reductase
Identifier: 5.7.3.5.3
Parent bin: Lipid metabolism > lipid degradation > fatty acid degradation > auxiliary degradation activities
